Purine metabolism in unclassified Clostridiales 5 (metagenomic species pangenome msp_0759)
Subsystem of Gut microbiome atlas model msp_0759, a genome-scale metabolic model of unclassified Clostridiales 5 (metagenomic species pangenome msp_0759). It holds 53 reactions.
The model file names no subsystems; reactions are grouped by the subsystem or pathway that their identifiers have in BiGG, VMH, KEGG or MetaCyc, so a group may be only a fragment of its pathway.

1. ATP phosphohydrolase (protein-secreting) (rxn00062), EC 3.6.1.3, 3.6.1.5, 3.6.1.8, 3.6.1.15, 3.6.3.1, 3.6.3.2, 3.6.3.3, 3.6.3.4, 3.6.3.5, 3.6.3.6, 3.6.3.7, 3.6.3.8, 3.6.3.9, 3.6.3.10, 3.6.3.11, 3.6.3.12, 3.6.3.14, 3.6.3.15, 3.6.3.16, 3.6.3.17, 3.6.3.18, 3.6.3.19, 3.6.3.20, 3.6.3.21, 3.6.3.22, 3.6.3.23, 3.6.3.24, 3.6.3.25, 3.6.3.26, 3.6.3.27, 3.6.3.28, 3.6.3.29, 3.6.3.30, 3.6.3.31, 3.6.3.32, 3.6.3.33, 3.6.3.34, 3.6.3.35, 3.6.3.36, 3.6.3.37, 3.6.3.38, 3.6.3.39, 3.6.3.40, 3.6.3.41, 3.6.3.42, 3.6.3.43, 3.6.3.44, 3.6.3.46, 3.6.3.47, 3.6.3.48, 3.6.3.49, 3.6.3.50, 3.6.3.51, 3.6.3.52, 3.6.3.53, 3.6.4.1, 3.6.4.2, 3.6.4.3, 3.6.4.4, 3.6.4.5, 3.6.4.6, 3.6.4.7, 3.6.4.8, 3.6.4.9, 3.6.4.10, 3.6.4.11, 3.6.1.-
   H2O + ATP → ADP + Phosphate + H+  (cytosol)

2. AMP phosphoribohydrolase (rxn00131), EC 3.2.2.4
   H2O + AMP ⇌ ribose-5-phosphate + Adenine  (cytosol)

3. AMP:pyrophosphate phosphoribosyltransferase (rxn00139), EC 2.4.2.7, 2.4.2.8
   PRPP + Adenine → PPi + AMP  (cytosol)

4. Adenosine:orthophosphate ribosyltransferase (rxn01138), EC 2.4.2.1
   Phosphate + H+ + Adenosine ⇌ Adenine + Ribose 1-phosphate  (cytosol)

5. Deoxyadenosine:orthophosphate ribosyltransferase (rxn01859), EC 2.4.2.1, 2.4.2.4
   Phosphate + H+ + Deoxyadenosine ⇌ Adenine + deoxyribose-1-phosphate  (cytosol)

6. Deoxyguanosine:orthophosphate ribosyltransferase (rxn01446), EC 2.4.2.1, 2.4.2.4
   Phosphate + H+ + Deoxyguanosine ⇌ Guanine + deoxyribose-1-phosphate  (cytosol)

7. GMP:pyrophosphate phosphoribosyltransferase (rxn00915), EC 2.4.2.7, 2.4.2.8, 2.4.2.22
   PRPP + Guanine → PPi + GMP  (cytosol)

8. ATP:(d)GMP phosphotransferase (rxn00239), EC 2.7.4.8
   ATP + GMP ⇌ ADP + GDP  (cytosol)

9. Guanosine 5'-monophosphate phosphohydrolase (rxn00913), EC 3.1.3.5, 3.1.3.5
   H2O + GMP → Phosphate + H+ + Guanosine  (cytosol)

10. guanosine:orthophosphate ribosyltransferase (rxn01548), EC 2.4.2.1, 2.4.2.15
   Phosphate + H+ + Guanosine ⇌ Guanine + Ribose 1-phosphate  (cytosol)

11. inosine:orthophosphate ribosyltransferase (rxn01358), EC 2.4.2.1, 2.4.2.15
   Phosphate + H+ + Inosine ⇌ HYXN + Ribose 1-phosphate  (cytosol)

12. IMP:pyrophosphate phosphoribosyltransferase (rxn00836), EC 2.4.2.8
   PRPP + HYXN → PPi + IMP  (cytosol)

13. Inosine 5'-monophosphate phosphohydrolase (rxn00831), EC 3.1.3.5, 3.1.3.5
   H2O + IMP → Phosphate + H+ + Inosine  (cytosol)

14. IMP 1,2-hydrolase (decyclizing) (rxn00832), EC 3.5.4.10
   H2O + IMP ⇌ FAICAR  (cytosol)

15. IMP:NAD+ oxidoreductase (rxn00834), EC 1.1.1.205
   H2O + NAD + IMP ⇌ NADH + H+ + XMP  (cytosol)

16. Xanthosine-5'-phosphate:ammonia ligase (AMP-forming) (rxn00916), EC 6.3.4.1, 6.3.5.2
   ATP + NH3 + XMP ⇌ PPi + AMP + H+ + GMP  (cytosol)

17. Xanthosine-5'-phosphate:L-glutamine amido-ligase (AMP-forming) (rxn00917), EC 6.3.5.2
   H2O + ATP + L-Glutamine + XMP → PPi + AMP + L-Glutamate + H+ + GMP  (cytosol)

18. Xanthosine 5'-phosphate phosphohydrolase (rxn01961), EC 3.1.3.5, 3.1.3.5
   H2O + XMP → Phosphate + H+ + Xanthosine  (cytosol)

19. Xanthosine:orthophosphate ribosyltransferase (rxn01649), EC 2.4.2.1
   Phosphate + H+ + Xanthosine ⇌ XAN + Ribose 1-phosphate  (cytosol)

20. Xanthine:NAD+ oxidoreductase (rxn01297), EC 1.17.1.4, 1.1.1.204
   H2O + NAD + HYXN ⇌ NADH + H+ + XAN  (cytosol)

21. xanthine:NAD+ oxidoreductase (rxn01522), EC 1.17.1.4, 1.1.1.204
   H2O + NAD + XAN → NADH + H+ + Urate  (cytosol)

22. XMP:pyrophosphate phosphoribosyltransferase (rxn01544), EC 2.4.2.22, 2.4.2.8
   PRPP + XAN → PPi + XMP  (cytosol)

23. IMP:L-aspartate ligase (GDP-forming) (rxn00838), EC 6.3.4.4
   GTP + L-Aspartate + IMP ⇌ Phosphate + GDP + 2 H+ + Adenylosuccinate  (cytosol)

24. N6-(1,2-Dicarboxyethyl)AMP AMP-lyase (rxn00800), EC 4.3.2.2
   Adenylosuccinate ⇌ AMP + Fumarate  (cytosol)

25. 1-(5'-Phosphoribosyl)-5-amino-4-(N-succinocarboxamide)-imidazole (rxn03136), EC 4.3.2.2
   SAICAR ⇌ Fumarate + AICAR  (cytosol)

26. 10-Formyltetrahydrofolate:5'-phosphoribosyl-5-amino-4- (rxn03137), EC 2.1.2.3
   10-Formyltetrahydrofolate + AICAR → Tetrahydrofolate + FAICAR  (cytosol)

27. Deoxyinosine:orthophosphate ribosyltransferase (rxn01985), EC 2.4.2.1, 2.4.2.4
   Phosphate + H+ + Deoxyinosine ⇌ HYXN + deoxyribose-1-phosphate  (cytosol)

28. Adenosine 5'-monophosphate phosphohydrolase (rxn00132), EC 3.1.3.5, 3.1.3.5
   H2O + AMP → Phosphate + H+ + Adenosine  (cytosol)

29. Guanosine 5'-triphosphate pyrophosphohydrolase (rxn00301), EC 3.6.1.8, 3.6.1.19
   H2O + GTP → PPi + GMP  (cytosol)

30. ATP:GTP 3'-pyrophosphotransferase (rxn00303), EC 2.7.6.5
   ATP + GTP → AMP + Guanosine 5'-triphosphate,3'-diphosphate  (cytosol)

31. Guanosine 3'-diphosphate 5'-triphosphate 5'-phosphohydrolase (rxn02449), EC 3.6.1.11, 3.6.1.40
   H2O + Guanosine 5'-triphosphate,3'-diphosphate → Phosphate + H+ + Guanosine 3',5'-bis(diphosphate)  (cytosol)

32. GTP:pyruvate O2-phosphotransferase (rxn00304), EC 2.7.1.40
   GDP + Phosphoenolpyruvate → Pyruvate + GTP  (cytosol)

33. Inosine 5'-triphosphate pyrophosphohydrolase (rxn00514), EC 3.6.1.8, 3.6.1.19
   H2O + ITP → PPi + IMP  (cytosol)

34. (-)-Ureidoglycolate urea-lyase (rxn00562), EC 4.3.2.3
   Ureidoglycolate → Glyoxalate + Urea  (cytosol)

35. ADPribose ribophosphohydrolase (rxn00775), EC 3.6.1.13
   H2O + ADPribose → AMP + ribose-5-phosphate  (cytosol)

36. 5-Phosphoribosylamine:pyrophosphate phosphoribosyltransferase (rxn00790), EC 2.4.2.14
   H2O + L-Glutamine + PRPP → PPi + L-Glutamate + 5-Phosphoribosylamine  (cytosol)

37. 5-Phospho-D-ribosylamine:glycine ligase (ADP-forming) (rxn02895), EC 6.3.4.13
   ATP + Glycine + 5-Phosphoribosylamine → ADP + Phosphate + H+ + GAR  (cytosol)

38. 10-Formyltetrahydrofolate:5'-phosphoribosylglycinamide (rxn03004), EC 2.1.2.2
   10-Formyltetrahydrofolate + GAR → H+ + Tetrahydrofolate + N-Formyl-GAR  (cytosol)

39. 5'-Phosphoribosylformylglycinamide:L-glutamine amido-ligase (rxn03084), EC 6.3.5.3
   H2O + ATP + L-Glutamine + N-Formyl-GAR → ADP + Phosphate + L-Glutamate + H+ + 5'-Phosphoribosylformylglycinamidine  (cytosol)

40. 2-(Formamido)-N1-(5-phosphoribosyl)acetamidine cyclo-ligase (rxn02937), EC 6.3.3.1
   ATP + 5'-Phosphoribosylformylglycinamidine ⇌ ADP + Phosphate + H+ + AIR  (cytosol)

41. XTP pyrophosphohydrolase (rxn01962), EC 3.6.1.19
   H2O + XTP → PPi + XMP  (cytosol)

42. 2'-Deoxyinosine-5'-triphosphate pyrophosphohydrolase (rxn02518), EC 3.6.1.19
   H2O + dITP → PPi + dIMP  (cytosol)

43. 2',3'-Cyclic AMP 3'-nucleotidohydrolase (rxn02521), EC 3.1.4.16
   H2O + 2',3'-Cyclic AMP → 3'-AMP  (cytosol)

44. 3'-Adenosine monophosphate phosphohydrolase (rxn01139), EC 3.1.3.6
   H2O + 3'-AMP → Phosphate + H+ + Adenosine  (cytosol)

45. 1-(5'-Phosphoribosyl)-5-amino-4-imidazolecarboxamide:pyrophosphate (rxn03039), EC 2.4.2.7
   PRPP + 5-Amino-4-imidazolecarboxyamide → PPi + AICAR  (cytosol)

46. 2',3'-Cyclic GMP 3'-nucleotidohydrolase (rxn03483), EC 3.1.4.16
   H2O + 2',3'-Cyclic GMP → Gp  (cytosol)

47. Guanosine 3'-phosphate phosphohydrolase (rxn01549), EC 3.1.3.6
   H2O + Gp → Phosphate + H+ + Guanosine  (cytosol)

48. Ribonucleotide reductase: GDP (rxn05233), EC 1.17.4.1
   GDP + trdrd → H2O + dGDP + trdox  (cytosol)

49. dATP:pyruvate O2-phosphotransferase (rxn01354), EC 2.7.1.40
   Phosphoenolpyruvate + dGDP → Pyruvate + dGTP  (cytosol)

50. 2'-Deoxyguanosine 5'-triphosphate pyrophosphohydrolase (rxn01351), EC 3.6.1.19
   H2O + dGTP → PPi + dGMP  (cytosol)

51. 2'-Deoxyguanosine 5'-monophosphate phosphohydrolase (rxn01445), EC 3.1.3.5, 3.1.3.5
   H2O + dGMP → Phosphate + H+ + Deoxyguanosine  (cytosol)

52. dGTP triphosphohydrolase (rxn01352), EC 3.1.5.1
   H+ + Deoxyguanosine + Triphosphate → H2O + dGTP  (cytosol)

53. ATP:(d)GMP phosphotransferase (rxn01509), EC 2.7.4.12, 2.7.4.8
   ATP + dGMP ⇌ ADP + dGDP  (cytosol)